# Acylcarnitine 3-hydroxyoctanedioylcarnitine (SMP0123405, PW124861)

Organism: Homo sapiens
Category: Metabolite Pathway / Metabolic

## Description
3-hydroxyoctanedioylcarnitine is an acylcarnitine. The general role of acylcarnitines is to transport acyl-groups, organic acids and fatty acids, from the cytoplasm into the mitochondria so that they can be broken down to produce energy. As part of this process, 3-hydroxyoctanedioic acid is first transported into the cell via the long-chain fatty acid transport protein 1 (FATP1). Once inside the cell it undergoes a reaction to form an acyl-CoA derivative called 3-hydroxyoctanedioyl-CoA. This reaction is facilitated by the long-chain fatty-acid CoA ligase 1 protein, which adds a CoA moiety to appropriate acyl groups. Many acyl-CoA groups will then further react with other zwitterionic compounds such as carnitine (to form acylcarnitines) and amino acids (to form acyl amides). The carnitine needed to form acylcarnitines inside the cell is transported into the cell by the organic cation/carnitine transporter 2. In forming an acylcarnitine derivative, 3-hydroxyoctanedioyl-CoA reacts with L-carnitine to form 3-hydroxyoctanedioylcarnitine. This reaction is catalyzed by carnitine O-palmitoyltransferase. This enzyme resides in the mitochondrial outer membrane. While this reaction takes place, the 3-hydroxyoctanedioylcarnitine is moved into the mitochondrial intermembrane space. Following the reaction, the newly synthesized acylcarnitine is transported into the mitochondrial matrix by a mitochondrial carnitine/acylcarnitine carrier protein found in the mitochondrial inner membrane. Once in the matrix, 3-hydroxyoctanedioylcarnitine can react with the carnitine O-palmitoyltransferase 2 enzyme found in the mitochondrial inner membrane to once again form 3-hydroxyoctanedioyl-CoA and L-carnitine. 3-hydroxyoctanedioyl-CoA then enters into the mitochondrial beta-oxidation pathway to form aceytl-CoA. Acetyl-CoA can go on to enter the TCA cycle, or it can react with L-carnitine to form L-acetylcarnitine in a reaction catalyzed by Carnitine O-acetyltransferase. This reaction can occur in both directions, and L-acetylcarnitine and CoA can react to form acetyl-CoA and L-carnitine in certain circumstances. Finally, acetyl-CoA in the cytosol can be catalyzed by acetyl-CoA carboxylase 1 to form malonyl-CoA, which inhibits the action of carnitine O-palmitoyltransferase 1, thereby preventing 3-hydroxyoctanedioylcarnitine from forming and thereby preventing it from being transported into the mitochondria.

## Proteins
Carnitine O-palmitoyltransferase 1, liver isoform (CPT1A, P50416); Long-chain fatty acid transport protein 1 (SLC27A1, Q6PCB7); Mitochondrial carnitine/acylcarnitine carrier protein (SLC25A20, O43772); Long-chain-fatty-acid--CoA ligase 1 (ACSL1, P33121); Acetyl-CoA carboxylase 1 (ACACA, Q13085); Malonyl-CoA decarboxylase, mitochondrial (MLYCD, O95822); Carnitine O-palmitoyltransferase 2, mitochondrial (CPT2, P23786); Carnitine O-acetyltransferase (CRAT, P43155); Transporter

## Genes in the diagram
SLC22A5

## Compounds and other labels in the diagram
Acetyl-CoA; Adenosine monophosphate; Adenosine triphosphate; Biotin; Carbon dioxide; Coenzyme A; Fatty Acids; L-Acetylcarnitine; L-Carnitine; Magnesium; Malonyl-CoA; Manganese; Pyrophosphate

## Reactions among these elements
1. Malonyl-CoA => Acetyl-CoA + Carbon dioxide; catalyst: Malonyl-CoA decarboxylase, mitochondrial (MLYCD)
2. Acetyl-CoA + L-Carnitine <=> L-Acetylcarnitine + Coenzyme A; catalyst: Carnitine O-acetyltransferase (CRAT)
3. L-Acetylcarnitine + L-Carnitine => Acetyl-CoA + Coenzyme A; catalyst: Carnitine O-acetyltransferase (CRAT)
4. Acetyl-CoA => Malonyl-CoA; catalyst: Acetyl-CoA carboxylase 1 (ACACA)

## References
PMID 1607358, PMID 8584017, PMID 14702039, PMID 12189492, PMID 7892212